Carbohydrate metabolism > starch metabolism > degradation > phosphorylation
Sorghum bicolor, MapMan bin assignment (PLAZA 5.0)

Identifier: 3.2.3.1
Parent bin: Carbohydrate metabolism > starch metabolism > degradation
Child terms with annotated genes: Carbohydrate metabolism > starch metabolism > degradation > phosphorylation > glucan, water dikinase (GWD) (1); Carbohydrate metabolism > starch metabolism > degradation > phosphorylation > phosphoglucan, water dikinase (PWD) (1); Carbohydrate metabolism > starch metabolism > degradation > phosphorylation > dikinase regulator (ESV1) (1)

Carbohydrate metabolism > starch metabolism > degradation > phosphorylation > glucan, water dikinase (GWD) (1):
- LOC8085351 (alpha-glucan water dikinase, chloroplastic)

Carbohydrate metabolism > starch metabolism > degradation > phosphorylation > phosphoglucan, water dikinase (PWD) (1):
LOC8080376

Carbohydrate metabolism > starch metabolism > degradation > phosphorylation > dikinase regulator (ESV1) (1):
Sobic.001G515600
